S-adenosyl-L-methionine biosynthesis in Dickeya poaceiphila

Class: Amino-acid biosynthesis. Proteins placed by automatic annotation (unreviewed entries).

Sub-pathway: S-adenosyl-L-methionine from L-methionine
Step 1 of 1: methionine adenosyltransferase (EC 2.5.1.6). Genes: metK (Dpoa569_0000527, A0A5B8I074)
  L-methionine + ATP + H2O = S-adenosyl-L-methionine + phosphate + diphosphate [RHEA:21080]
